IgSF CAM signaling - Phyllostomus discolor (pale spear-nosed bat)
KEGG pathway pdic04517
Organism: Phyllostomus discolor (pale spear-nosed bat) (Eukaryotes > Animals > Mammals > Chiroptera)
Derived from the reference map by orthology, which does not show that the pathway is active here.

Interactions and regulation (reference wiring, genes placed by orthology)
* NRCAM binds NRCAM.
* NRCAM activates the complex of NRP2 + PLXNA3 group (PLXNA3, PLXNA1, PLXNA4, PLXNA2), ANK2/ANK3, EZR and KCNQ2/KCNQ3.
* ANK2/ANK3 binds SPTBN5 group (SPTBN5, SPTBN1, SPTBN4, SPTAN1, SPTBN2).
* EZR binds ACTG1/ACTB.
* F11R binds F11R.
* F11R activates AFDN, RAPGEF6/RAPGEF2, the complex of PARD3 + PARD6A/PARD6G/PARD6B + PRKCI and TJP1/TJP2.
* RAPGEF6/RAPGEF2 activates RAP1A/RAP1B.
* AFDN activates RAP1A/RAP1B.
* NFASC binds NRCAM.
* CNTN1/CNTN2 binds NRCAM.
* GLDN binds NRCAM.
* NTN1 binds DCC.
* DCC activates PTK2, NCK1, PAK1/114505396 [PAK1] and PLCG1/PLCG2.
* PTK2 activates FYN/SRC.
* FYN/SRC activates RHOA/114502952 [RHOA].
* PLCG1/PLCG2 activates D-myo-Inositol 1,4,5-trisphosphate.
* PAK1/114505396 [PAK1] activates CDC42/114507316 [CDC42] and RAC1.
* NCK1 activates CDC42/114507316 [CDC42] and RAC1.
* NTN1 binds the complex of UNC5C group (UNC5C, UNC5B, UNC5D, UNC5A) + DCC.
* The complex of UNC5C group + DCC activates PTPN11.
* SRC activates the complex of UNC5C group + DCC by phosphorylation.
* PTK2 activates the complex of UNC5C group + DCC by phosphorylation.
* ITGA5/ITGB3 binds F11R.
* ITGAL/ITGB2 binds F11R.
* JAM2/JAM3 binds JAM2.
* JAM2 activates the complex of PARD3 + PARD6A/PARD6G/PARD6B + PRKCI and TJP1/TJP2.
* ITGA4/ITGB1 binds JAM2.
* JAM2/JAM3 binds JAM3.
* JAM3 activates the complex of PARD3 + PARD6A/PARD6G/PARD6B + PRKCI and TJP1/TJP2.
* CXADR binds JAM3.
* ITGAM/ITGB2 binds JAM3.
* L1CAM binds L1CAM.
* L1CAM activates KDR, FGFR1, the complex of NRP1 + PLXNA3 group, ANK2/ANK3, EZR and MAP2.
* MAP2 binds TUBAL3 group (TUBAL3, TUBA8, TUBA1C, TUBB3, TUBB4B, TUBB, TUBB2B, TUBB4A, TUBB1, TUBB6, 114494211 [TUBA], 114495658 [TUBA], 114509275 [TUBA], 114510140 [TUBA], 114512626 [TUBA], 114513013 [TUBA], 114513014 [TUBA], 114497283 [TUBB]).
* CNTN1/CNTN2 binds L1CAM.
* GLDN binds NFASC.
* NFASC activates ANK2/ANK3, EZR and SCN8A.
* SLIT1/SLIT2 binds ROBO1/ROBO2.
* ROBO1/ROBO2 activates SRGAP3/SRGAP2/SRGAP1 and ABL1.
* ROBO1/ROBO2 inhibits AKT1/AKT2/AKT3.
* ABL1 inhibits CTNNB1 by phosphorylation.
* CTNNB1 binds CDH2.
* SRGAP3/SRGAP2/SRGAP1 inhibits CDC42/114507316 [CDC42] and RHOA/114502952 [RHOA].
* AKT1/AKT2/AKT3 inhibits GSK3B by phosphorylation.
* GSK3B inhibits CTNNB1 by phosphorylation.
* ROBO3 activates ROBO1/ROBO2.
* ITGAX/ITGB2 binds JAM3.
* ITGA5/ITGB3 binds JAM3.
* IGSF5 binds IGSF5.
* IGSF5 activates MAGI1.
* JAML/JAM3 binds CXADR.
* CXADR activates TJP1, MPDZ, MAGI1 and RAPGEF6.
* MAGI1 activates RAP1A/RAP1B.
* RAPGEF6 activates RAP1A/RAP1B.
* CXADR binds CXADR.
* NRCAM binds NFASC.
* The complex of CNTNAP1 + CNTN1 binds NFASC.
* SLIT2 binds ROBO2.
* ROBO2 inhibits NCK1.
* ROBO2 activates SRGAP3/SRGAP2/SRGAP1.
* SRGAP3/SRGAP2/SRGAP1 inhibits the complex of MYH11 group (MYH11, MYH14, MYH10, 114513341 [MYH9s], 114513927 [MYH9s], 114513932 [MYH9s]) + MYL9 group (MYL9, MYL6B, MYL6, 114506571 [MYL12], 114506695 [MYL12]).
* NCK1 activates the complex of WASL + PAK4 group (PAK4, PAK6, PAK1, PAK2, PAK3, PAK5, 114505396 [PAK1]).
* The complex of WASL + PAK4 group activates ACTG1/ACTB.
* NPHS1 activates NCK1.
* ESAM binds ESAM.
* ESAM activates MAGI1.
* CLMP binds CLMP.
* CLMP activates TJP1.
* JAML binds JAML.
* CXADR binds JAML.
* CNTN1 binds CNTN1.
* CNTN1 activates EPB41L2/EPB41L1/EPB41L3 and FYN.
* EPB41L2/EPB41L1/EPB41L3 binds SPTAN1/SPTBN2.
* NFASC binds CNTN1.
* L1CAM binds CNTN1.
* NRCAM binds CNTN1.
* PTPRZ1 binds CNTN1.
* CNTN2 binds CNTN2.
* CNTN2 activates EPB41L2/EPB41L1/EPB41L3, KCNA1 group (KCNA1, KCNA2, KCNA4, KCNA6) and LYN.
* CNTNAP1 activates CNTN1.
* SLIT2 binds the complex of ROBO1 + ROBO4.
* The complex of ROBO1 + ROBO4 activates UNC5C group, CDC42/114507316 [CDC42], PXN and GIT1.
* UNC5C group inhibits KDR.
* GIT1 inhibits ARF6.
* ARF6 activates RAC1.
* PXN inhibits ARF6.
* CDC42/114507316 [CDC42] activates BAIAP2.
* BAIAP2 indirectly activates ACTG1/ACTB.
* ITGA4/ITGB1 binds JAML.
* PTPRD/PTPRF/PTPRS binds PTPRD/PTPRF/PTPRS.
* PTPRD/PTPRF/PTPRS activates PPFIA1 group (PPFIA1, PPFIA3, PPFIA4, PPFIA2), the complex of CASKIN1/CASKIN2 + CASK and TRIO.
* PPFIA1 group activates ERC1, RIMS1, GIT1 and GRIP2/GRIP1.
* TRIO activates RHOA/114502952 [RHOA] and RAC1.
* LRFN5 binds PTPRD/PTPRF/PTPRS.
* LRRC4B binds PTPRD/PTPRF/PTPRS.
* LRRC4C binds PTPRF.
* NCAM2/NCAM1 binds CNTN2.
* L1CAM binds CNTN2.
* NRCAM binds CNTN2.
* APP binds CNTN2.
* PTPRZ1 binds CNTN2.
* CNTNAP2 activates CNTN2.
* NPHS1 binds NPHS1 and KIRREL3/KIRREL2/KIRREL1.
* KIRREL3/KIRREL2/KIRREL1 activates CD2AP, TJP1, NCK1/NCK2, the complex of PARD3 + PARD6A/PARD6G/PARD6B + PRKCI and CASK.
* NCK1/NCK2 indirectly activates WASL.
* WASL indirectly activates ARPC5L group (ARPC5L, ARPC5, ARPC4, ARPC3, ARPC1A, ARPC1B, ACTR3, ACTR3B, ACTR2, ARPC2, 114502123 [ARPC2]).
* ARPC5L group activates ACTG1/ACTB.
* TJP1 indirectly activates MAGI1/MAGI2.
* MAGI1/MAGI2 activates ACTG1/ACTB.
* CD2AP indirectly activates NPHS2.
* NPHS2 activates TRPC6 and ACTG1/ACTB.
* NPHS1 activates CD2AP, TJP1, NCK1/NCK2 and the complex of PARD3 + PARD6A/PARD6G/PARD6B + PRKCI.
* KIRREL3/KIRREL2/KIRREL1 binds NPHS1 and KIRREL3/KIRREL2/KIRREL1.
* NTRK3 binds PTPRS.
* PTPRS activates CTNNB1 by dephosphorylation.
* CTNNB1 binds CDH1.
* SLITRK1 group (SLITRK1, SLITRK4, SLITRK5, SLITRK6, SLITRK2) binds PTPRS.
* IL1RAPL1/IL1RAPL2 binds PTPRD.
* PTPRD activates MTSS1/MTSS2.
* IL1RAP binds PTPRD.
* NLGN4X group (NLGN4X, NLGN1, NLGN3, NLGN2) binds PTPRD.
* MPZ binds MPZ.
* MPZ activates PMP22 and MBP.
* FGB/FGG/114503584 [FGA] binds ICAM1.
* ICAM1 indirectly activates PRKCA/PRKCB/PRKCG via Calcium cation.
* ICAM1 indirectly activates RHOA/RAC1/114502952 [RHOA].
* ICAM1 activates MSN/RDX/EZR and ACTN1/ACTN4.
* RHOA/RAC1/114502952 [RHOA] indirectly activates PTK2, BCAR1, PXN and MYLK3 group (MYLK3, MYLK, MYLK4, MYLK2).
* RHOA/RAC1/114502952 [RHOA] activates MSN/RDX/EZR and ACTN1/ACTN4.
* ACTN1/ACTN4 binds ACTG1/ACTB.
* MSN/RDX/EZR binds ACTG1/ACTB.
* PRKCA/PRKCB/PRKCG indirectly activates MAPK14 group (MAPK14, MAPK13, MAPK12, MAPK11), MAPK10/MAPK8/MAPK9 and MAPK3/MAPK1.
* ITGAM/ITGB2 binds ICAM1 and ICAM2.
* ICAM2 activates MSN/RDX/EZR and ACTN1/ACTN4.
* ITGAL/ITGB2 binds ICAM1, ICAM2 and ICAM3.
* ICAM3 activates MSN/RDX/EZR and ACTN1/ACTN4.
* SLITRK1/SLITRK3/SLITRK2 binds PTPRD.
* NECTIN3/NECTIN1/NECTIN4 binds NECTIN1.
* NECTIN1 activates AFDN.
* AFDN activates LMO7, SSX2IP, ACTN1/ACTN4, SORBS1, VCL and CDC42/114507316 [CDC42].
* SSX2IP activates ACTG1/ACTB.
* LMO7 activates ACTG1/ACTB.
* ACTN1/ACTN4 activates ACTG1/ACTB.
* CDC42/114507316 [CDC42] indirectly activates IQGAP1.
* RAP1A/RAP1B indirectly activates IQGAP1.
* SORBS1 activates ACTG1/ACTB.
* VCL activates ACTG1/ACTB.
* CD96 binds NECTIN1.
* NECTIN3/NECTIN2 binds NECTIN2.
* NECTIN2 activates AFDN.
* TIGIT binds NECTIN2.
* GD1b/D-Galactosyl-N-acetyl-D-galactosaminyl-(N-acetylneuraminyl)-D-galactosyl-D-glucosylceramide/N-Acetylneuraminyl-D-galactosyl-N-acetyl-D-galactosaminyl-(N-acetylneuraminyl)-D-galactosyl-D-glucosylceramide binds MAG.
* MAG activates TUBAL3 group and DYNLL2/DYNLL1.
* 114515317 [CLEC4L_M] binds ICAM2 and ICAM3.
* SLAMF1 binds SLAMF1.
* SLAMF1 activates SH2D1A, SH2D1B, PTPN6/PTPN11, INPP5D and CSK.
* SH2D1A activates FYN/LCK/114503225 [LCK].
* FYN/LCK/114503225 [LCK] activates PRKCQ and INPP5D by phosphorylation.
* INPP5D indirectly activates DOK1/DOK2.
* DOK1/DOK2 indirectly activates RASA1.
* SH2D1B activates FYN.
* FYN activates PLCG1/PLCG2 by phosphorylation.
* PLCG1/PLCG2 indirectly activates Calcium cation.
* PLCG1/PLCG2 indirectly activates MAPK3/MAPK1.
* CD244 binds CD48.
* CD48 activates SH2D1A, SH2D1B, PTPN6/PTPN11, INPP5D and CSK.
* CD226 binds NECTIN2.
* NECTIN3 group (NECTIN3, NECTIN1, NECTIN2, NECTIN4, 114511446 [PVR]) binds NECTIN3.
* NECTIN3 activates AFDN.
* TIGIT binds NECTIN3.
* NECTIN1/NECTIN4 binds NECTIN4.
* NECTIN4 activates AFDN.
* CADM4 group (CADM4, CADM1, CADM2, CADM3, NECTIN1) binds CADM3.
* CADM3 activates CASK, MPP3/PALS2 and EPB41L2/EPB41L1/EPB41L3.
* MPP3/PALS2 indirectly activates ACTG1/ACTB.
* CASK indirectly activates ACTG1/ACTB.
* EPB41L2/EPB41L1/EPB41L3 indirectly activates ACTG1/ACTB.
* CADM1 group (CADM1, CADM2, NECTIN3, CADM3) binds CADM1.
* CADM1 activates CASK, MPP3/PALS2 and EPB41L2/EPB41L1/EPB41L3.
* CD2 binds CD48.
* CD48 binds CD244.
* CD244 activates SH2D1A, SH2D1B, PTPN6/PTPN11, INPP5D and CSK.
* CD84 binds CD84.
* CD84 activates SH2D1A, SH2D1B, PTPN6/PTPN11, INPP5D and CSK.
* SLAMF6 binds SLAMF6.
* SLAMF6 activates SH2D1A, SH2D1B, PTPN6/PTPN11, INPP5D and CSK.
* SLAMF7 binds SLAMF7.
* SLAMF7 activates SH2D1A, SH2D1B, PTPN6/PTPN11, INPP5D and CSK.
* CRTAM binds CADM1.
* NECTIN2/114511446 [PVR] binds CD226.
* CD226 activates the complex of ITGAL/ITGB2 + FYN and GRB2.
* GRB2 activates LCP2.
* GRB2 indirectly activates PIK3R3 group (PIK3R3, PIK3R1, PIK3R2, PIK3CA, PIK3CD, PIK3CB).
* PIK3R3 group indirectly activates AKT1/AKT2/AKT3.
* AKT1/AKT2/AKT3 inhibits FOXO1 by phosphorylation.
* LCP2 indirectly activates VAV3/VAV2/VAV1.
* VAV3/VAV2/VAV1 indirectly activates PLCG1/PLCG2.
* CD80 binds CD28.
* CD28 activates PIK3R3 group and GRB2.
* PIK3R3 group indirectly activates PDPK1.
* PDPK1 indirectly activates AKT1/AKT2/AKT3.
* CD86 binds CD28.
* NECTIN3/NECTIN2/114511446 [PVR] binds TIGIT.
* TIGIT activates GRB2.
* GRB2 activates INPP5D.
* INPP5D indirectly inhibits MAP2K1/MAP2K2, PIK3R3 group and TRAF6.
* NECTIN1/114511446 [PVR] binds CD96.
* CD96 activates GRB2.

Genes
* MYLK3 (114488355): myosin light chain kinase 3 isoform X1 [K00907; EC 2.7.11.18]
* MYLK (114490158): myosin light chain kinase, smooth muscle isoform X1 [K00907; EC 2.7.11.18]
* MYLK4 (114496983): myosin light chain kinase family member 4 isoform X1 [K00907; EC 2.7.11.18]
* MYLK2 (114506860): myosin light chain kinase 2, skeletal/cardiac muscle [K00907; EC 2.7.11.18]
* PIK3CA (114490993): LOW QUALITY PROTEIN: phosphatidylinositol 4,5-bisphosphate 3-kinase catalytic subunit alpha isoform [K00922; EC 2.7.1.153]
* PIK3CD (114497407): phosphatidylinositol 4,5-bisphosphate 3-kinase catalytic subunit delta isoform isoform X1 [K00922; EC 2.7.1.153]
* PIK3CB (114501452): phosphatidylinositol 4,5-bisphosphate 3-kinase catalytic subunit beta isoform isoform X1 [K00922; EC 2.7.1.153]
* PLCG1 (114506303): LOW QUALITY PROTEIN: 1-phosphatidylinositol 4,5-bisphosphate phosphodiesterase gamma-1 [K01116; EC 3.1.4.11]
* CTNNB1 (114502148): catenin beta-1 [K02105]
* PIK3R3 (114496100): phosphatidylinositol 3-kinase regulatory subunit gamma isoform X1 [K02649]
* PIK3R1 (114501063): phosphatidylinositol 3-kinase regulatory subunit alpha isoform X1 [K02649]
* PIK3R2 (114502559): phosphatidylinositol 3-kinase regulatory subunit beta [K02649]
* PRKCA (114502829): protein kinase C alpha type [K02677; EC 2.7.11.13]
* GSK3B (114490568): glycogen synthase kinase-3 beta isoform X1 [K03083; EC 2.7.11.26]
* INPP5D (114494136): phosphatidylinositol 3,4,5-trisphosphate 5-phosphatase 1 isoform X1 [K03084; EC 3.1.3.86]
* TRAF6 (114500758): TNF receptor-associated factor 6 [K03175; EC 2.3.2.27]
* 114503584: fibrinogen alpha chain [K03903]
* FGB (114503318): fibrinogen beta chain [K03904]
* FGG (114503077): fibrinogen gamma chain [K03905]
* PARD3 (114492546): partitioning defective 3 homolog isoform X6 [K04237]
* RASA1 (114509984): ras GTPase-activating protein 1 [K04352]
* RAP1A (114488957): ras-related protein Rap-1A [K04353]
* FGFR1 (114508370): fibroblast growth factor receptor 1 isoform X5 [K04362; EC 2.7.10.1]
* GRB2 (114503433): growth factor receptor-bound protein 2 [K04364]
* MAP2K1 (114491735): dual specificity mitogen-activated protein kinase kinase 1 isoform X1 [K04368; EC 2.7.12.2]
* MAP2K2 (114503388): dual specificity mitogen-activated protein kinase kinase 2 [K04369; EC 2.7.12.2]
* MAPK3 (114496946): mitogen-activated protein kinase 3 [K04371; EC 2.7.11.24]
* MAPK1 (114510156): mitogen-activated protein kinase 1 [K04371; EC 2.7.11.24]
* RAC1 (114509515): ras-related C3 botulinum toxin substrate 1 isoform X1 [K04392]
* CDC42 (114496144): cell division control protein 42 homolog isoform X1 [K04393]
* 114507316: LOW QUALITY PROTEIN: cell division control protein 42 homolog [K04393]
* PAK1 (114498660): serine/threonine-protein kinase PAK 1 [K04409; EC 2.7.11.1]
* 114505396: serine/threonine-protein kinase PAK 1-like [K04409; EC 2.7.11.1]
* PAK2 (114491113): serine/threonine-protein kinase PAK 2 [K04410; EC 2.7.11.1]
* MAPK10 (114492422): mitogen-activated protein kinase 10 isoform X1 [K04440; EC 2.7.11.24]
* MAPK8 (114496029): mitogen-activated protein kinase 8 [K04440; EC 2.7.11.24]
* MAPK9 (114509631): mitogen-activated protein kinase 9 isoform X2 [K04440; EC 2.7.11.24]
* MAPK14 (114493876): mitogen-activated protein kinase 14 isoform X1 [K04441; EC 2.7.11.24]
* MAPK13 (114493878): mitogen-activated protein kinase 13 isoform X2 [K04441; EC 2.7.11.24]
* MAPK12 (114513098): mitogen-activated protein kinase 12 [K04441; EC 2.7.11.24]
* MAPK11 (114513304): mitogen-activated protein kinase 11 isoform X2 [K04441; EC 2.7.11.24]
* AKT1 (114492688): RAC-alpha serine/threonine-protein kinase [K04456; EC 2.7.11.1]
* AKT2 (114510957): RAC-beta serine/threonine-protein kinase [K04456; EC 2.7.11.1]
* AKT3 (114512350): RAC-gamma serine/threonine-protein kinase [K04456; EC 2.7.11.1]
* RHOA (114501483): transforming protein RhoA [K04513]
* 114502952: transforming protein RhoA-like [K04513]
* APP (114489650): amyloid beta A4 protein [K04520]
* IL1RAP (114490986): interleukin 1 receptor accessory protein [K04723]
* SCN8A (114513624): voltage-gated sodium channel type VIII alpha [K04840]
* KCNA1 (114513071): potassium voltage-gated channel Shaker-related subfamily A member 1 [K04874]
* KCNA2 (114489002): potassium voltage-gated channel Shaker-related subfamily A member 2 [K04875]
* KCNA4 (114501012): potassium voltage-gated channel Shaker-related subfamily A member 4 [K04877]
* KCNA6 (114513474): potassium voltage-gated channel Shaker-related subfamily A member 6 [K04879]
* KCNQ2 (114506391): potassium voltage-gated channel KQT-like subfamily member 2 [K04927]
* KCNQ3 (114514498): potassium voltage-gated channel KQT-like subfamily member 3 [K04928]
* TRPC6 (114500762): transient receptor potential cation channel subfamily C member 6 [K04969]
* KDR (114492293): vascular endothelial growth factor receptor 2 [K05098; EC 2.7.10.1]
* NTRK3 (114488572): NT-3 growth factor receptor isoform X1 [K05101; EC 2.7.10.1]
* IL1RAPL1 (114505264): interleukin 1 receptor accessory protein-like [K05170]
* IL1RAPL2 (114505534): interleukin 1 receptor accessory protein-like [K05170]
* CD80 (114488801): T-lymphocyte activation antigen CD80 [K05412]
* CD86 (114490803): T-lymphocyte activation antigen CD86 isoform X6 [K05413]
* BAIAP2 (114502665): brain-specific angiogenesis inhibitor 1-associated protein 2 isoform X1 [K05627]
* MAGI2 (114507725): atrophin-1 interacting protein 1 [K05629]
* MAGI1 (114501349): membrane-associated guanylate kinase, WW and PDZ domain-containing protein 1 isoform X19 [K05631]
* CDH1 (114488249): cadherin-1 [K05689]
* ACTG1 (114504029): actin, cytoplasmic 2 [K05692]
* ACTB (114509151): actin, cytoplasmic 1 [K05692]
* PTPRF (114496525): receptor-type tyrosine-protein phosphatase F isoform X7 [K05695; EC 3.1.3.48]
* PTPN6 (114513480): tyrosine-protein phosphatase non-receptor type 6 isoform X1 [K05697; EC 3.1.3.48]
* ACTN1 (114491633): alpha-actinin-1 isoform X3 [K05699]
* ACTN4 (114511667): alpha-actinin-4 isoform X5 [K05699]
* VCL (114498030): vinculin isoform X1 [K05700]
* TJP1 (114488548): tight junction protein ZO-1 isoform X6 [K05701]
* AFDN (114490093): afadin isoform X14 [K05702]
* FYN (114493972): tyrosine-protein kinase Fyn isoform X1 [K05703; EC 2.7.10.2]
* SRC (114506489): proto-oncogene tyrosine-protein kinase Src isoform X1 [K05704; EC 2.7.10.2]
* ITGAL (114508204): integrin alpha-L isoform X3 [K05718]
* ITGB1 (114493428): integrin beta-1 [K05719]
* PTK2 (114514474): focal adhesion kinase 1 isoform X9 [K05725; EC 2.7.10.2]
* BCAR1 (114488127): breast cancer anti-estrogen resistance protein 1 isoform X4 [K05726]
* CSK (114492599): tyrosine-protein kinase CSK isoform X2 [K05728; EC 2.7.10.4]
* VAV3 (114488904): guanine nucleotide exchange factor VAV3 [K05730]
* VAV2 (114496710): guanine nucleotide exchange factor VAV2 isoform X2 [K05730]
* VAV1 (114504058): proto-oncogene vav isoform X1 [K05730]
* PAK3 (114504769): serine/threonine-protein kinase PAK 3 isoform X1 [K05733; EC 2.7.11.1]
* PAK4 (114511150): serine/threonine-protein kinase PAK 4 isoform X1 [K05734; EC 2.7.11.1]
* PAK6 (114493363): serine/threonine-protein kinase PAK 6 [K05735; EC 2.7.11.1]
* PAK5 (114507070): serine/threonine-protein kinase PAK 5 [K05736; EC 2.7.11.1]
* GIT1 (114502435): ARF GTPase-activating protein GIT1 isoform X1 [K05737]
* ARPC5L (114494139): actin-related protein 2/3 complex subunit 5-like protein [K05754]
* ARPC5 (114512029): actin-related protein 2/3 complex subunit 5 [K05754]
* ARPC4 (114501467): actin-related protein 2/3 complex subunit 4 isoform X1 [K05755]
* ARPC3 (114509417): actin-related protein 2/3 complex subunit 3 [K05756]
* ARPC1A (114496519): actin-related protein 2/3 complex subunit 1A [K05757]
* ARPC1B (114502923): actin-related protein 2/3 complex subunit 1B [K05757]
* ARPC2 (114494438): actin-related protein 2/3 complex subunit 2 [K05758]
* 114502123: actin related protein 2/3 complex, subunit 2 [K05758]
* PXN (114509620): paxillin isoform X1 [K05760]
* RDX (114498574): LOW QUALITY PROTEIN: radixin [K05762]
* MSN (114504505): moesin [K05763]
* LYN (114514669): tyrosine-protein kinase Lyn isoform X1 [K05854; EC 2.7.10.2]
* LCK (114497642): tyrosine-protein kinase Lck [K05856; EC 2.7.10.2]
* 114503225: LOW QUALITY PROTEIN: tyrosine-protein kinase Lck-like [K05856; EC 2.7.10.2]
* PLCG2 (114488244): 1-phosphatidylinositol 4,5-bisphosphate phosphodiesterase gamma-2 isoform X2 [K05859; EC 3.1.4.11]
* PRKCI (114490418): protein kinase C iota type [K06069; EC 2.7.11.13]
* NECTIN1 (114498758): nectin-1 [K06081]
* LMO7 (114508543): LIM domain only protein 7 isoform X11 [K06084]
* SSX2IP (114497542): synovial sarcoma, X breakpoint 2 interacting protein [K06085]
* SORBS1 (114497056): sorbin and SH3 domain-containing protein 1 isoform X1 [K06086]
* F11R (114489498): junctional adhesion molecule A [K06089]
* PARD6A (114488206): partitioning defective 6 homolog alpha isoform X1 [K06093]
* PARD6G (114506469): partitioning defective 6 homolog gamma [K06093]
* PARD6B (114506714): partitioning defective 6 homolog beta [K06093]
* MPDZ (114494148): multiple PDZ domain protein isoform X2 [K06095]
* TJP2 (114494386): tight junction protein ZO-2 isoform X5 [K06098]
* CASK (114504738): LOW QUALITY PROTEIN: peripheral plasma membrane protein CASK [K06103; EC 2.7.11.1]
* SPTAN1 (114496672): spectrin alpha chain, non-erythrocytic 1 isoform X3 [K06114]
* SPTBN5 (114492225): spectrin beta, non-erythrocytic 1/4/5 [K06115]
* SPTBN1 (114499742): spectrin beta, non-erythrocytic 1/4/5 [K06115]
* SPTBN4 (114511211): spectrin beta, non-erythrocytic 1/4/5 [K06115]
* PDPK1 (114495251): 3-phosphoinositide-dependent protein kinase 1 isoform X1 [K06276; EC 2.7.11.1]
* CD2 (114489147): T-cell surface antigen CD2 [K06449]
* ITGAM (114498140): integrin alpha-M [K06461]
* ITGAX (114511679): LOW QUALITY PROTEIN: integrin alpha-X [K06462]
* ITGB2 (114490519): integrin beta-2 isoform X1 [K06464]
* CD28 (114494613): T-cell-specific surface glycoprotein CD28 isoform X1 [K06470]
* CD48 (118498080): CD48 antigen [K06479]
* ITGA4 (114494684): integrin alpha-4 isoform X1 [K06483]
* ITGA5 (114512748): integrin alpha-5 [K06484]
* ICAM3 (114502301): intercellular adhesion molecule 3 isoform X1 [K06486]
* ICAM1 (114503655): intercellular adhesion molecule 1 [K06490]
* NCAM2 (114491012): neural cell adhesion molecule 2 isoform X1 [K06491]
* NCAM1 (114498443): neural cell adhesion molecule 1 isoform X8 [K06491]
* ITGB3 (114504197): integrin beta-3 [K06493]
* CD84 (114511935): CD84 antigen [K06511]
* CD96 (114491120): CD96 antigen [K06517]
* ICAM2 (114503515): intercellular adhesion molecule 2 isoform X1 [K06523]
* NECTIN2 (114511315): nectin-2 isoform X1 [K06531]
* SLAMF1 (114511979): signaling lymphocytic activation molecule family member 1 [K06536]
* 114511446: poliovirus receptor [K06539]
* L1CAM (114505017): neural cell adhesion molecule L1 isoform X4 [K06550]
* 114515317: C-type lectin domain family 4 member L/M [K06563]
* CD226 (114506622): CD226 antigen isoform X1 [K06567]
* CD244 (114489375): natural killer cell receptor 2B4 [K06582]
* NECTIN3 (114490221): nectin-3 isoform X1 [K06592]
* NECTIN4 (114489496): nectin-4 [K06593]
* ABL1 (114508748): tyrosine-protein kinase ABL1 isoform X1 [K06619; EC 2.7.10.2]
* NRP1 (114491428): neuropilin 1 [K06724]
* SLAMF7 (114512014): SLAM family member 7 [K06733]
* JAM2 (114490601): junctional adhesion molecule B [K06735]
* CDH2 (114506242): cadherin-2 isoform X1 [K06736]
* ROBO1 (114491058): roundabout, axon guidance receptor 1 [K06753]
* ROBO2 (114488199): roundabout homolog 2 isoform X4 [K06754]
* ROBO3 (114510221): roundabout, axon guidance receptor 3 [K06755]
* NRCAM (114507557): neuronal cell adhesion molecule isoform X4 [K06756]
* NFASC (114512054): neurofascin isoform X3 [K06757]
* CNTN1 (114512818): contactin-1 isoform X1 [K06759]
* CNTN2 (114512063): contactin-2 [K06760]
* DCC (114506614): deleted in colorectal carcinoma [K06765]
* MPZ (114489410): myelin protein P0 isoform X1 [K06770]
* MAG (114511070): myelin-associated glycoprotein isoform X1 [K06771]
* PTPRD (114500340): receptor-type tyrosine-protein phosphatase delta isoform X35 [K06777; EC 3.1.3.48]
* PTPRS (114503215): LOW QUALITY PROTEIN: receptor-type tyrosine-protein phosphatase S [K06778; EC 3.1.3.48]
* CADM3 (114511855): cell adhesion molecule 3 isoform X1 [K06780]
* CADM1 (114498588): cell adhesion molecule 1 isoform X1 [K06781]
* CADM2 (114490618): cell adhesion molecule 2 [K06782]
* CADM4 (114511053): cell adhesion molecule 4 [K06783]
* ROBO4 (114509739): roundabout, axon guidance receptor 4 [K06784]
* JAM3 (114510036): junctional adhesion molecule C [K06785]
* IGSF5 (114491046): immunoglobulin superfamily member 5 [K06786]
* ESAM (114509729): endothelial cell-selective adhesion molecule [K06787]
* CXADR (114490549): coxsackievirus and adenovirus receptor [K06788]
* CLMP (114510417): adipocyte-specific adhesion molecule [K06789]
* NRP2 (114495618): neuropilin 2 [K06819]
* PLXNA3 (114505062): plexin A [K06820]
* PLXNA1 (114507056): plexin A [K06820]
* PLXNA4 (114507578): plexin A [K06820]
* PLXNA2 (114512035): plexin A [K06820]
* SLIT1 (114496364): slit 1 [K06838]
* SLIT2 (114492837): slit 2 [K06839]
* NTN1 (114515076): netrin 1 [K06843]
* FOXO1 (114508586): forkhead box protein O1 [K07201]
* PTPN11 (114509670): tyrosine-protein phosphatase non-receptor type 11 isoform X2 [K07293; EC 3.1.3.48]
* LCP2 (114509877): lymphocyte cytosolic protein 2 [K07361]
* NCK1 (114501465): NCK adaptor protein 1 [K07365]
* TUBAL3 (114492318): tubulin alpha chain-like 3 [K07374]
* 114494211: tubulin alpha-1D chain-like isoform X1 [K07374]
* 114495658: tubulin alpha-4A chain [K07374]
* TUBA8 (114508573): tubulin alpha-8 chain isoform X1 [K07374]
* 114509275: tubulin alpha-3 chain [K07374]
* 114510140: LOW QUALITY PROTEIN: tubulin alpha-3 chain [K07374]
* 114512626: LOW QUALITY PROTEIN: tubulin alpha chain-like [K07374]
* 114513013: tubulin alpha-1A chain [K07374]
* 114513014: tubulin alpha-1B chain isoform X1 [K07374]
* TUBA1C (114513015): tubulin alpha-1C chain isoform X2 [K07374]
* TUBB3 (114490129): tubulin beta-3 chain [K07375]
* TUBB4B (114492487): tubulin beta-4B chain [K07375]
* TUBB (114493854): tubulin beta chain [K07375]
* 114497283: tubulin beta-2A chain isoform X1 [K07375]
* TUBB2B (114498078): tubulin beta-2B chain [K07375]
* TUBB4A (114502734): tubulin beta-4A chain isoform X1 [K07375]
* TUBB1 (114506144): tubulin beta-1 chain [K07375]
* TUBB6 (114506399): tubulin beta-6 chain [K07375]
* NLGN4X (114489861): neuroligin-4, X-linked [K07378]
* NLGN1 (114490750): neuroligin-1 isoform X2 [K07378]
* NLGN3 (114505205): neuroligin-3 isoform X3 [K07378]
* NLGN2 (114514985): LOW QUALITY PROTEIN: neuroligin-2 [K07378]
* CNTNAP1 (114504272): contactin-associated protein 1 [K07379]
* CNTNAP2 (114507674): contactin-associated protein-like 2 [K07380]
* UNC5C (114493046): netrin receptor unc-5 [K07521]
* UNC5B (114497192): netrin receptor unc-5 [K07521]
* UNC5D (114508933): netrin receptor unc-5 [K07521]
* UNC5A (114509910): netrin receptor unc-5 [K07521]
* LRRC4C (114499665): leucine-rich repeat-containing protein 4C [K07523]
* SRGAP3 (114501560): SLIT-ROBO Rho GTPase activating protein [K07526]
* SRGAP2 (114511967): SLIT-ROBO Rho GTPase activating protein [K07526]
* SRGAP1 (114513320): SLIT-ROBO Rho GTPase activating protein [K07526]
* RAP1B (114512692): ras-related protein Rap-1b [K07836]
* ARF6 (114491358): ADP-ribosylation factor 6 [K07941]
* SH2D1B (114489399): SH2 domain-containing protein 1B [K07989]
* SH2D1A (114504565): SH2 domain-containing protein 1A [K07990]
* EZR (114494728): ezrin [K08007]
* RAPGEF2 (114503947): rap guanine nucleotide exchange factor 2 isoform X6 [K08018]
* RAPGEF6 (114509246): rap guanine nucleotide exchange factor 6 isoform X1 [K08020]
* PTPRZ1 (114507642): receptor-type tyrosine-protein phosphatase zeta isoform X1 [K08114; EC 3.1.3.48]
* TRIO (114499441): triple functional domain protein isoform X1 [K08810; EC 2.7.11.1]
* ANK2 (114502293): ankyrin-2 [K09255]
* ANK3 (114495986): ankyrin-3 [K09259]
* MYH11 (114502996): myosin-11 isoform X1 [K10352]
* MYH14 (114510926): LOW QUALITY PROTEIN: myosin-14 [K10352]
* 114513341: myosin-9 [K10352]
* 114513927: LOW QUALITY PROTEIN: myosin-9-like [K10352]
* 114513932: myosin-9-like [K10352]
* MYH10 (114515014): LOW QUALITY PROTEIN: myosin-10 [K10352]
* DYNLL2 (114503350): dynein light chain LC8-type [K10418]
* DYNLL1 (114509541): dynein light chain LC8-type [K10418]
* MAP2 (114493844): microtubule-associated protein 2 [K10430]
* MYL6B (114512797): myosin light chain 6B [K12751]
* MYL6 (114512798): myosin light polypeptide 6 isoform X1 [K12751]
* MYL9 (114506335): myosin regulatory light polypeptide 9 [K12755]
* 114506571: myosin regulatory light polypeptide 9 isoform X2 [K12757]
* 114506695: myosin regulatory light chain 12B [K12757]
* CD2AP (114494981): CD2-associated protein isoform X1 [K13738]
* DOK1 (114500802): docking protein 1 [K14752]
* RIMS1 (114493825): regulating synaptic membrane exocytosis protein 1 [K15291]
* ERC1 (114512664): ELKS/RAB6-interacting/CAST family member 1 [K16072]
* TIGIT (114491145): T-cell immunoreceptor with Ig and ITIM domains [K16350]
* LRFN5 (114493122): leucine-rich repeat and fibronectin type-III domain-containing protein 5 [K16358]
* LRRC4B (114510973): leucine-rich repeat-containing protein 4B [K16360]
* CRTAM (114510406): cytotoxic and regulatory T-cell molecule [K16361]
* GLDN (114493179): gliomedin [K16364]
* IQGAP1 (114488513): ras GTPase-activating-like protein IQGAP1 isoform X1 [K16848]
* SLAMF6 (114512089): SLAM family member 6 [K16852]
* ACTR2 (114499279): actin-related protein 2 isoform X1 [K17260]
* MBP (114506582): myelin basic protein [K17269]
* PRKCQ (114493034): protein kinase C theta type isoform X2 [K18052; EC 2.7.11.13]
* NPHS2 (114512133): podocin isoform X1 [K18268]
* ACTR3 (114493907): actin-related protein 3 [K18584]
* ACTR3B (114507778): actin-related protein 3B isoform X1 [K18584]
* PMP22 (114515100): peripheral myelin protein 22 [K19289]
* PRKCB (114494685): LOW QUALITY PROTEIN: protein kinase C beta type [K19662; EC 2.7.11.13]
* PRKCG (114511158): protein kinase C gamma type [K19663; EC 2.7.11.13]
* NCK2 (114500283): NCK adaptor protein 2 [K19862]
* MTSS1 (114514408): metastasis suppressor protein 1 [K20128]
* MTSS2 (114515507): metastasis suppressor protein 1 [K20128]
* DOK2 (114502971): docking protein 2 [K20234]
* GRIP2 (114501620): glutamate receptor-interacting protein [K20251]
* GRIP1 (114512915): glutamate receptor-interacting protein [K20251]
* CASKIN1 (114503459): CASK-interacting protein [K21952]
* CASKIN2 (114504100): CASK-interacting protein [K21952]
* WASL (114507266): neural Wiskott-Aldrich syndrome protein [K23612]
* SPTBN2 (114498560): spectrin beta, non-erythrocytic 2 [K23932]
* EPB41L2 (114493855): band 4.1-like protein 1/2/3 [K23961]
* EPB41L1 (114506336): band 4.1-like protein 1/2/3 [K23961]
* EPB41L3 (114507092): band 4.1-like protein 1/2/3 [K23961]
* MPP3 (114503234): MAGUK p55 subfamily member 3 [K24049]
* NPHS1 (114511709): nephrin [K24496]
* SLITRK1 (114508642): SLIT and NTRK-like protein 1 [K25832]
* SLITRK2 (114505376): SLIT and NTRK-like protein 2 [K25833]
* SLITRK3 (114491130): SLIT and NTRK-like protein 3 [K25834]
* SLITRK4 (114505006): SLIT and NTRK-like protein 4 [K25835]
* SLITRK5 (114508701): SLIT and NTRK-like protein 5 [K25836]
* SLITRK6 (114508509): SLIT and NTRK-like protein 6 [K25837]
* KIRREL3 (114509539): Kirrel/Neph family protein [K25874]
* KIRREL2 (114511093): Kirrel/Neph family protein [K25874]
* KIRREL1 (114511913): Kirrel/Neph family protein [K25874]
* PPFIA1 (114489997): liprin-alpha [K26226]
* PPFIA3 (114511210): liprin-alpha [K26226]
* PPFIA4 (114512274): liprin-alpha [K26226]
* PPFIA2 (114513323): liprin-alpha [K26226]
* JAML (114500235): junctional adhesion molecule-like [K28137]
* PALS2 (114507746): MAGUK p55 subfamily member 6 [K28619]
